# Multi-process regulation > calcium-dependent signalling > SnRK2-interacting calcium sensor activities > SCS-clade calcium sensor

Organism: Lotus japonicus
Source: MapMan bin assignment (MapMan store resource 543)

Genes assigned to this bin (1):
- lotjagi1g1v0560900

Identifier: 27.8.3.1
Parent bin: Multi-process regulation > calcium-dependent signalling > SnRK2-interacting calcium sensor activities
